# Proteasome - Photinus pyralis (common eastern firefly)
KEGG pathway ppyr03050
Organism: Photinus pyralis (common eastern firefly) (Eukaryotes > Animals > Insects > Coleoptera)
Derived from the reference map by orthology, which does not show that the pathway is active here.
Class: Genetic Information Processing > Folding, sorting and degradation

The proteasome is a protein-destroying apparatus involved in many essential cellular functions, such as regulation of cell cycle, cell differentiation, signal transduction pathways, antigen processing for appropriate immune responses, stress signaling, inflammatory responses, and apoptosis. It is capable of degrading a variety of cellular proteins in a rapid and timely fashion and most substrate proteins are modified by ubiquitin before their degradation by the proteasome. The proteasome is a large protein complex consisting of a proteolytic core called the 20S particle and ancillary factors that regulate its activity in various ways. The most common form is the 26S proteasome containing one 20S core particle and two 19S regulatory particles that enable the proteasome to degrade ubiquitinated proteins by an ATP-dependent mechanism. Another form is the immunoproteasome containing two 11S regulatory particles, PA28 alpha and PA28 beta, which are induced by interferon gamma under the conditions of intensified immune response. Other regulatory particles include PA28 gamma and PA200. Although PA28 gamma also belongs to a family of activators of the 20S proteasome, it is localized within the nucleus and forms a homoheptamer. PA28 gamma has been implicated in the regulation of cell cycle progression and apoptosis. PA200 has been identified as a large nuclear protein that stimulates proteasomal hydrolysis of peptides.

Genes
  116181191: proteasome subunit alpha type-1-like [K02725; EC 3.4.25.1]
  Prosalpha2 (116163714): proteasome subunit alpha type-2 [K02726; EC 3.4.25.1]
  Prosalpha7 (116168480): proteasome subunit alpha type-3 [K02727; EC 3.4.25.1]
  Prosalpha3 (116170815): proteasome subunit alpha type-4 [K02728; EC 3.4.25.1]
  116158961: proteasome subunit alpha type-5-like [K02729; EC 3.4.25.1]
  Prosalpha5 (116178111): proteasome subunit alpha type-5 [K02729; EC 3.4.25.1]
  116162730: proteasome subunit alpha type-6-like [K02730; EC 3.4.25.1]
  Prosalpha4 (116170502): proteasome subunit alpha type-7-1 [K02731; EC 3.4.25.1]
  116176212: proteasome subunit beta type-1-like [K02732; EC 3.4.25.1]
  Prosbeta6 (116180253): proteasome subunit beta type-1 [K02732; EC 3.4.25.1]
  116159686: proteasome subunit beta type-2-like [K02734; EC 3.4.25.1]
  Prosbeta3 (116162276): proteasome subunit beta type-3 [K02735; EC 3.4.25.1]
  Prosbeta7 (116164209): proteasome subunit beta type-4 [K02736; EC 3.4.25.1]
  116159392: proteasome subunit beta type-5-like [K02737; EC 3.4.25.1]
  116168360: proteasome subunit beta type-5-like [K02737; EC 3.4.25.1]
  Prosbeta1 (116180695): proteasome subunit beta type-6 [K02738; EC 3.4.25.1]
  116171018: proteasome subunit beta type-7-like [K02739; EC 3.4.25.1]
  Rpn1 (116165672): 26S proteasome non-ATPase regulatory subunit 2 [K03028]
  116178791: 26S proteasome non-ATPase regulatory subunit 2-like isoform X1 [K03028]
  Rpn10 (116164648): 26S proteasome non-ATPase regulatory subunit 4 [K03029]
  Rpn11 (116177958): 26S proteasome non-ATPase regulatory subunit 14 [K03030]
  Rpn12 (116173697): 26S proteasome non-ATPase regulatory subunit 8 [K03031]
  Rpn2 (116171295): 26S proteasome non-ATPase regulatory subunit 1 [K03032]
  Rpn3 (116166589): probable 26S proteasome non-ATPase regulatory subunit 3 [K03033]
  Rpn5 (116178874): 26S proteasome non-ATPase regulatory subunit 12 [K03035]
  Rpn6 (116175778): 26S proteasome non-ATPase regulatory subunit 11 [K03036]
  116173853: 26S proteasome non-ATPase regulatory subunit 6-like [K03037]
  Rpn7 (116178454): 26S proteasome non-ATPase regulatory subunit 6 [K03037]
  Rpn8 (116170569): 26S proteasome non-ATPase regulatory subunit 7 [K03038]
  Rpn9 (116162164): 26S proteasome non-ATPase regulatory subunit 13 [K03039]
  Rpt1 (116178934): 26S proteasome regulatory subunit 7 [K03061]
  116170426: 26S proteasome regulatory subunit 4-like [K03062]
  Rpt2 (116172623): 26S proteasome regulatory subunit 4 [K03062]
  116168488: 26S proteasome regulatory subunit 6B [K03063]
  Rpt4 (116180113): 26S proteasome regulatory subunit 10B [K03064]
  Rpt5 (116172384): 26S proteasome regulatory subunit 6A-B [K03065]
  116176576: 26S proteasome regulatory subunit 8 [K03066]
  116179403: proteasomal ubiquitin receptor ADRM1-like [K06691]
  116168110: 26S proteasome non-ATPase regulatory subunit 9 [K06693]
  REG (116163451): proteasome activator complex subunit 3 isoform X1 [K06698]
  116166648: proteasome activator complex subunit 4B-like [K06699]
  PI31 (116168291): proteasome inhibitor PI31 subunit [K06700]
  116168498: proteasome maturation protein-like [K11599]
  116168516: proteasome maturation protein-like [K11599]
